MapMan bin: Protein modification > S-glutathionylation
Species: Beta vulgaris
Database: MapMan bin assignment (PLAZA 5.0)
Identifier: 18.8
Parent bin: Protein modification
Child terms with annotated genes: Protein modification > S-glutathionylation > glutaredoxin (23)

Protein modification > S-glutathionylation > glutaredoxin (23):
EL10Ac2g03835, EL10Ac3g06241, EL10Ac3g06242, EL10Ac3g06243, EL10Ac3g06244, EL10Ac3g06753, EL10Ac3g06754, EL10Ac3g06757, EL10Ac3g06758, EL10Ac4g08594, EL10Ac5g10727, EL10Ac6g13557, EL10Ac6g15449, EL10Ac7g17412, EL10Ac7g17415, EL10Ac7g17416, EL10Ac7g17417, EL10Ac7g17425, EL10Ac7g17745, EL10Ac8g19278, EL10Ac9g20829, EL10Ac9g21634, EL10As8g23867
